Organism: Morus notabilis
Source: PlantRegMap
Method: promoter scan with the factor's binding motif, no further support

Genes with the motif in their promoter (815):
L484_023679, L484_018358, L484_025307, L484_006757, L484_023548, L484_014422, L484_007227, L484_017123, L484_021880, L484_010077, L484_005942, L484_019641, L484_007168, L484_009935, L484_014076, L484_014696, L484_002951, L484_016710, L484_019227, L484_025194, L484_012588, L484_016208, L484_021927, L484_006067, L484_012466,
L484_010383, L484_008774, L484_015455, L484_010852, L484_004923, L484_009799, L484_012272, L484_019817, L484_015060, L484_020449, L484_004741, L484_007157, L484_014713, L484_007218, L484_002659, L484_007593, L484_022577, L484_017118, L484_026605, L484_001474, L484_027373, L484_027301, L484_005488, L484_017942, L484_024576,
L484_007654, L484_004770, L484_021484, L484_000870, L484_009889, L484_025597, L484_001543, L484_020213, L484_006214, L484_010559, L484_007690, L484_014921, L484_014259, L484_023999, L484_009665, L484_000975, L484_027572, L484_002955, L484_013184, L484_002901, L484_001846, L484_017082, L484_026136, L484_018584, L484_014874,
L484_010476, L484_020567, L484_012636, L484_014007, L484_026723, L484_007450, L484_000189, L484_020291, L484_027742, L484_011156, L484_020851, L484_020512, L484_024168, L484_019697, L484_014589, L484_020328, L484_024240, L484_010439, L484_002526, L484_015827, L484_023518, L484_024030, L484_007723, L484_020556, Cytokinin,
L484_000144, L484_013596, L484_000041, L484_000078, L484_000866, L484_007181, L484_023778, L484_018190, L484_020460, L484_004893, L484_008432, L484_025686, L484_006641, L484_023726, L484_027433, L484_010030, L484_009714, L484_021731, L484_006912, L484_020538, L484_004009, L484_023170, L484_014272, L484_013804, L484_010024,
L484_010142, L484_026230, L484_020210, L484_026980, L484_005171, L484_002345, L484_021465, L484_011506, L484_012451, L484_021705, L484_019289, L484_019149, L484_017313, L484_026729, L484_015977, L484_002045, L484_023377, L484_023546, L484_021354, L484_009823, L484_010639, L484_027093, L484_005936, L484_014380, L484_013392,
L484_000865, L484_008461, L484_009716, L484_017835, L484_027008, L484_025046, L484_000966, L484_009092, L484_004903, L484_019747, L484_019089, L484_024515, L484_002710, L484_010299, L484_024394, L484_011781, L484_017601, L484_020695, L484_011693, L484_025832, L484_024323, L484_005207, L484_004372, L484_007917, L484_019888,
L484_004017, L484_007165, L484_022083, L484_014166, L484_012917, L484_027754, L484_015960, L484_025457, L484_001248, L484_023561, L484_008002, L484_007727, L484_021900, L484_020599, L484_002878, L484_005334, L484_012154, L484_005259, L484_027460, L484_015629, L484_011504, L484_006636, L484_003924, L484_020957, L484_007672,
L484_005243, L484_002531, L484_022330, L484_027454, L484_008313, L484_020921, L484_022897, L484_012333, L484_024268, L484_008373, L484_021142, L484_004492, L484_009565, L484_000780, L484_025449, L484_000998, L484_025279, L484_016013, L484_025622, L484_007378, L484_024130, L484_020086, L484_003178, L484_012768, L484_019850,
L484_011170, L484_014853, L484_012564, L484_025080, L484_020069, L484_013967, L484_026119, L484_027835, L484_019504, L484_021338, L484_012645, L484_002912, L484_025189, L484_017543, L484_004763, L484_009620, L484_023260, L484_015333, L484_006905, L484_022004, L484_001825, L484_020995, L484_015327, L484_002283, L484_010314,
L484_007599, L484_019799, L484_020717, L484_005584, L484_022321, L484_001143, L484_006700, L484_005361, L484_026752, L484_003686, L484_022427, L484_022932, L484_006551, L484_023662, L484_009295, L484_024287, L484_001575, L484_003800, L484_023037, L484_027038, L484_026552, L484_014281, L484_004941, L484_021754, L484_020831,
L484_024998, L484_017447, L484_015067, L484_027531, L484_001810, L484_019642, L484_025825, L484_012897, L484_021072, L484_008350, L484_006152, L484_018382, L484_012906, L484_026251, L484_019874, L484_011836, L484_004844, L484_001672, L484_008897, L484_023874, L484_022331, L484_012946, L484_000089, L484_001322, L484_004145,
L484_024790, L484_015899, L484_025254, L484_015090, L484_011745, L484_009162, L484_018814, L484_026960, L484_012707, L484_004507, L484_020360, L484_024208, Uncharacterized, L484_010984, L484_023449, L484_009058, L484_011131, L484_013011, L484_007327, L484_013795, L484_016669, L484_005355, L484_004310, L484_011802, L484_007206,
L484_018443, L484_005983, L484_019162, L484_002824, L484_014719, L484_025277, L484_020133, L484_026488, L484_020236, L484_023428, L484_019792, L484_018565, L484_005683, L484_003489, L484_017512, L484_002086, L484_007177, L484_023450, L484_003232, L484_021702, L484_010092, L484_009979, L484_016178, L484_026978, L484_022108,
L484_013425, L484_011171, L484_004650, L484_024295, L484_002259, L484_024935, L484_024705, L484_003841, L484_002658, L484_002525, L484_010017, L484_024703, L484_005711, L484_025727, L484_026141, L484_006074, L484_015758, L484_023777, L484_002264, L484_010739, L484_004459, L484_006620, L484_018385, L484_016773, L484_012871,
L484_006627, L484_025104, L484_010088, L484_021999, L484_026711, L484_011549, L484_027452, L484_007147, L484_023669, L484_027658, L484_007745, L484_006698, L484_020364, L484_001155, L484_004387, L484_014982, L484_011163, L484_015500, L484_019460, L484_012007, L484_025841, L484_019165, L484_022380, L484_008547, L484_005278,
L484_000407, L484_007726, L484_025285, L484_012310, L484_011380, L484_027409, L484_008348, L484_010899, L484_014010, L484_017899, L484_022440, L484_023589, L484_025713, L484_015979, L484_021382, L484_008265, L484_026406, L484_009941, L484_003392, L484_009089, L484_027459, L484_019043, L484_011467, L484_019869, L484_022077,
L484_021905, L484_020850, L484_020259, L484_003394, L484_011159, L484_028097, L484_024204, L484_016772, L484_027254, L484_021997, L484_026870, L484_022191, L484_000434, L484_024266, L484_000619, L484_020634, L484_012349, L484_024087, L484_002497, L484_023569, L484_020994, Probable, L484_018254, L484_011505, L484_025564,
L484_001111, L484_019786, L484_006409, L484_000376, L484_022658, L484_005448, L484_017448, L484_000616, L484_009078, L484_001656, L484_018962, L484_009424, L484_023400, L484_025229, L484_004111, L484_017948, L484_001199, L484_000558, L484_022810, L484_014216, L484_004928, L484_025342, L484_009041, L484_003268, L484_019080,
L484_019107, L484_009566, L484_006193, L484_001557, L484_025497, L484_013033, L484_026594, L484_024378, L484_011183, L484_009482, L484_005470, L484_013695, L484_010311, L484_009227, L484_009672, L484_017909, L484_013702, L484_005965, L484_007122, L484_011955, L484_015030, L484_024315, L484_025795, L484_004825, L484_026121,
L484_021134, L484_019584, L484_018133, L484_025954, L484_008111, L484_012890, L484_004921, L484_019430, L484_009090, L484_013246, L484_023278, L484_004875, L484_011761, L484_026985, L484_019004, L484_023282, L484_011243, L484_010332, L484_024341, L484_025394, L484_026409, L484_000427, L484_006567, L484_013592, L484_006701,
L484_006746, L484_013766, L484_008620, L484_015433, L484_008927, L484_000486, L484_005354, L484_004631, Retrovirus-related, L484_000674, L484_011381, L484_006194, L484_005961, L484_023667, L484_002530, L484_015297, L484_026202, L484_005046, L484_010802, L484_017288, L484_020945, L484_028009, L484_012556, L484_011929, L484_007597,
L484_014690, L484_010198, L484_022600, L484_004812, L484_001686, L484_011511, L484_025264, L484_016066, L484_001900, L484_025733, L484_021349, L484_016781, L484_015936, L484_015965, L484_015947, L484_024038, L484_006887, L484_026159, L484_014122, L484_004491, L484_027546, L484_007219, L484_017757, L484_025153, L484_023571,
L484_026843, L484_012084, L484_015490, L484_004362, L484_017682, L484_020579, L484_014558, L484_022645, L484_022195, L484_019784, L484_011277, L484_019626, L484_006038, L484_021323, L484_023835, L484_008529, L484_005233, L484_010534, L484_026322, L484_010390, L484_020907, L484_010253, L484_006986, L484_023624, L484_011874,
L484_019928, L484_018298, L484_001670, L484_010977, L484_007101, L484_005706, L484_011841, L484_001968, L484_022743, L484_001073, L484_006445, L484_006310, L484_017117, L484_020509, L484_000437, L484_021988, L484_010102, L484_007526, L484_021762, L484_006435, L484_016925, L484_002846, L484_018699, L484_016747, L484_014014,
L484_017833, L484_004516, L484_024293, L484_018987, L484_011942, L484_008458, L484_001112, L484_015329, L484_005725, L484_002260, L484_026704, L484_009289, L484_001698, L484_017103, L484_000781, L484_021824, L484_009786, L484_021881, L484_008466, L484_011493, L484_021885, L484_009031, L484_007079, L484_017395, L484_003565,
L484_013297, L484_018904, L484_014134, L484_015832, L484_026356, L484_018579, L484_007586, L484_017544, L484_027363, L484_015833, L484_008829, L484_012386, L484_008087, L484_000104, L484_000525, L484_002078, L484_016626, L484_017881, L484_026646, L484_018875, L484_011104, L484_024155, L484_025201, L484_004188, L484_000640,
L484_001766, L484_018059, L484_007999, L484_021106, L484_019673, L484_016004, L484_006910, L484_018480, L484_026793, L484_025476, L484_021239, L484_022053, L484_022669, L484_001775, L484_026896, L484_017689, L484_021121, L484_019942, L484_021746, L484_010111, L484_007792, L484_006547, L484_011105, L484_009599, L484_010433,
L484_027198, L484_027139, L484_028008, L484_004022, Polyubiquitin, L484_025200, L484_005402, L484_008448, L484_024678, L484_002528, L484_019920, L484_010887, L484_022980, L484_027275, L484_026151, L484_024377, L484_012188, L484_027354, L484_026280, L484_015026, L484_017723, L484_008222, L484_002910, L484_000409, L484_016627,
L484_016661, L484_012685, L484_016620, L484_000526, L484_003383, L484_003855, L484_014217, L484_009067, L484_011648, L484_009348, L484_016771, L484_021875, L484_003402, L484_025433, L484_018723, L484_011472, L484_006219, L484_005859, L484_027390, L484_012213, L484_016960, L484_023491, L484_008565, L484_001214, L484_003446,
L484_003056, L484_010691, L484_007124, L484_008955, L484_018810, L484_002065, L484_012898, L484_015451, L484_009082, L484_009886, L484_004543, L484_020376, L484_013016, L484_002595, L484_015788, L484_014710, L484_014563, L484_012583, L484_013332, L484_007805, L484_020734, L484_001277, L484_013099, L484_022293, L484_022523,
L484_003187, L484_016563, L484_022213, L484_001965, L484_013169, L484_023887, L484_024808, L484_002396, L484_007601, L484_026281, L484_021335, L484_000644, L484_013400, L484_002099, L484_010722, L484_021341, L484_013105, L484_012476, L484_010892, L484_002064, L484_014206, L484_005403, L484_014647, L484_002113, L484_019698,
L484_015978, L484_020641, L484_002291, L484_025876, L484_026873, L484_002399, L484_006401, L484_016086, L484_008419, L484_013694, L484_018314, L484_008253, L484_016965, L484_007011, TMV

Regulon: L484_007879 targets
